Biosynthesis of various plant secondary metabolites - Thalassospira sp. GO-4
KEGG pathway thgo00999
Organism: Thalassospira sp. GO-4 (Prokaryotes > Bacteria > Alphaproteobacteria > Thalassospira)
The steps and any description are KEGG's general ones. This genome's genes are matched to them by orthology.
Class: Metabolism > Biosynthesis of other secondary metabolites

Reactions:
L-Methionine => S-Adenosyl-L-methionine. Orthophosphate + Diphosphate + S-Adenosyl-L-methionine <=> ATP + L-Methionine + H2O (R00177, EC 2.5.1.6). Catalysed by S-adenosylmethionine synthetase: metK (M9H61_13760).
cis-beta-D-Glucosyl-2-hydroxycinnamate => cis-2-Hydroxycinnamate. cis-beta-D-Glucosyl-2-hydroxycinnamate + H2O <=> cis-2-Hydroxycinnamate + D-Glucose (R04998, EC 3.2.1.21). Catalysed by beta-glucosidase: M9H61_13850.
3-Dehydroshikimate => 3,5-Dehydroshikimate. 3-Dehydroshikimate + NADP+ <=> 3,5-Dehydroshikimate + NADPH + H+ (R12885, EC 1.1.1.25). Catalysed by shikimate dehydrogenase: M9H61_14185.
